Coenzyme F420 biosynthesis in Palaeococcus pacificus DY20341

Class: Cofactor biosynthesis. Proteins placed by automatic annotation (unreviewed entries).

Other members. Genes: PAP_05850 (A0A075LS29)
